Path2Models BMID000000140306: Naphthalene degradation
Organism: Paenibacillus terrae (strain HPL-003)
2 reactions and 2 genes.
The model assigns no subsystems; reactions are grouped by the KEGG pathway of their KEGG reaction, so a group may be only a fragment of its pathway. Arrows are two-way because the pipeline did not curate directions.

- H(+) + NADH(2-) + 1-naphthaldehyde ⇌ (1-naphthyl)methanol + NAD(+) in the intracellular. 1-hydroxymethylnaphthalene:NAD+ oxidoreductase (EC 1.1.1.1), encoded by HPL003_11415 or HPL003_24230.
- H(+) + NADH(2-) + 2-naphthaldehyde ⇌ (2-naphthyl)methanol + NAD(+) in the intracellular. (2-naphthyl)methanol:NAD+ oxidoreductase (EC 1.1.1.1, 1.1.1.90), encoded by HPL003_11415 or HPL003_24230.

Genes: HPL003_11415, HPL003_24230